# Glyma.07G081300 targets

Organism: Glycine max
Source: PlantRegMap
Method: promoter scan with the factor's binding motif, no further support

Genes with the motif in their promoter (971):
Glyma.01G013600, Glyma.01G037000, Glyma.01G037100, Glyma.01G047700, Glyma.01G058700, Glyma.01G065200, Glyma.01G079400, Glyma.01G081500, Glyma.01G086700, Glyma.01G093500, Glyma.01G098700, Glyma.01G104100, Glyma.01G112000, Glyma.01G112400, Glyma.01G112900, Glyma.01G115600, Glyma.01G117100, Glyma.01G125300, Glyma.01G145900, Glyma.01G157200, Glyma.01G166500, Glyma.01G171900, Glyma.01G180100, Glyma.01G188500, Glyma.01G190400,
Glyma.01G194900, Glyma.01G195100, Glyma.01G195500, Glyma.01G195600, Glyma.01G207700, Glyma.01G210500, Glyma.01G210900, Glyma.01G213500, Glyma.01G215000, Glyma.01G218600, Glyma.01G222100, Glyma.01G226200, Glyma.01G235400, Glyma.01G236200, Glyma.01G236400, Glyma.01G237500, Glyma.01G237600, Glyma.01G243200, Glyma.02G003300, Glyma.02G006800, Glyma.02G014200, Glyma.02G017900, Glyma.02G022000, Glyma.02G028800, Glyma.02G029400,
Glyma.02G032100, Glyma.02G033200, Glyma.02G041800, Glyma.02G043300, Glyma.02G044800, Glyma.02G047600, Glyma.02G048100, Glyma.02G048700, Glyma.02G055100, Glyma.02G062200, Glyma.02G071700, Glyma.02G074900, Glyma.02G075900, Glyma.02G082300, Glyma.02G095100, Glyma.02G106200, Glyma.02G106300, Glyma.02G107000, Glyma.02G116600, Glyma.02G120200, Glyma.02G121600, Glyma.02G137000, Glyma.02G157700, Glyma.02G170400, Glyma.02G172900,
Glyma.02G180500, Glyma.02G198500, Glyma.02G202400, Glyma.02G203200, Glyma.02G204000, Glyma.02G205000, Glyma.02G214100, Glyma.02G216900, Glyma.02G218000, Glyma.02G220200, Glyma.02G223600, Glyma.02G224100, Glyma.02G225200, Glyma.02G230700, Glyma.02G231200, Glyma.02G233100, Glyma.02G233800, Glyma.02G236200, Glyma.02G237100, Glyma.02G237900, Glyma.02G240100, Glyma.02G240800, Glyma.02G244900, Glyma.02G248700, Glyma.02G255600,
Glyma.02G255700, Glyma.02G256500, Glyma.02G257000, Glyma.02G264400, Glyma.02G266700, Glyma.02G268300, Glyma.02G269400, Glyma.02G272100, Glyma.02G274000, Glyma.02G282700, Glyma.02G283300, Glyma.02G288400, Glyma.02G296800, Glyma.02G303500, Glyma.02G303600, Glyma.02G308000, Glyma.02G308500, Glyma.03G002900, Glyma.03G005500, Glyma.03G007400, Glyma.03G011200, Glyma.03G016500, Glyma.03G035300, Glyma.03G042000, Glyma.03G053800,
Glyma.03G054700, Glyma.03G063600, Glyma.03G070600, Glyma.03G071600, Glyma.03G075100, Glyma.03G076300, Glyma.03G088800, Glyma.03G090300, Glyma.03G090600, Glyma.03G101000, Glyma.03G105500, Glyma.03G112400, Glyma.03G122000, Glyma.03G141100, Glyma.03G141400, Glyma.03G171600, Glyma.03G182300, Glyma.03G188700, Glyma.03G190500, Glyma.03G193900, Glyma.03G199700, Glyma.03G202600, Glyma.03G212900, Glyma.03G222100, Glyma.03G222200,
Glyma.03G224200, Glyma.03G231300, Glyma.03G244600, Glyma.03G247200, Glyma.04G001600, Glyma.04G005400, Glyma.04G011800, Glyma.04G014300, Glyma.04G023400, Glyma.04G029000, Glyma.04G031800, Glyma.04G034200, Glyma.04G038000, Glyma.04G038900, Glyma.04G047500, Glyma.04G051800, Glyma.04G054900, Glyma.04G055000, Glyma.04G068900, Glyma.04G076900, Glyma.04G077400, Glyma.04G084500, Glyma.04G093200, Glyma.04G098100, Glyma.04G100800,
Glyma.04G103300, Glyma.04G104300, Glyma.04G107600, Glyma.04G127200, Glyma.04G128400, Glyma.04G128500, Glyma.04G132200, Glyma.04G143200, Glyma.04G162700, Glyma.04G165000, Glyma.04G170700, Glyma.04G205800, Glyma.04G205900, Glyma.04G210800, Glyma.04G218400, Glyma.04G224700, Glyma.04G229600, Glyma.04G230600, Glyma.04G235200, Glyma.04G242000, Glyma.04G243200, Glyma.04G249700, Glyma.04G256700, Glyma.05G002700, Glyma.05G005800,
Glyma.05G008100, Glyma.05G008500, Glyma.05G012400, Glyma.05G013700, Glyma.05G017100, Glyma.05G020700, Glyma.05G024300, Glyma.05G026900, Glyma.05G036200, Glyma.05G037300, Glyma.05G044400, Glyma.05G050100, Glyma.05G050700, Glyma.05G058700, Glyma.05G061000, Glyma.05G064200, Glyma.05G064500, Glyma.05G068600, Glyma.05G073300, Glyma.05G075300, Glyma.05G089400, Glyma.05G089800, Glyma.05G099400, Glyma.05G099600, Glyma.05G104000,
Glyma.05G111300, Glyma.05G154300, Glyma.05G156600, Glyma.05G159300, Glyma.05G162700, Glyma.05G165400, Glyma.05G172500, Glyma.05G179800, Glyma.05G185700, Glyma.05G188500, Glyma.05G199600, Glyma.05G202300, Glyma.05G213400, Glyma.05G220400, Glyma.05G220800, Glyma.05G244600, Glyma.06G011600, Glyma.06G018200, Glyma.06G034400, Glyma.06G044300, Glyma.06G060300, Glyma.06G060400, Glyma.06G074800, Glyma.06G075600, Glyma.06G093100,
Glyma.06G094700, Glyma.06G105400, Glyma.06G109000, Glyma.06G114300, Glyma.06G115900, Glyma.06G116900, Glyma.06G127400, Glyma.06G133200, Glyma.06G135100, Glyma.06G146600, Glyma.06G147700, Glyma.06G147900, Glyma.06G155900, Glyma.06G160800, Glyma.06G164200, Glyma.06G169100, Glyma.06G171100, Glyma.06G173800, Glyma.06G174000, Glyma.06G176600, Glyma.06G187700, Glyma.06G196000, Glyma.06G197300, Glyma.06G197700, Glyma.06G204500,
Glyma.06G205000, Glyma.06G209600, Glyma.06G221200, Glyma.06G228400, Glyma.06G231500, Glyma.06G236400, Glyma.06G245700, Glyma.06G248800, Glyma.06G279100, Glyma.06G279900, Glyma.06G287900, Glyma.06G289500, Glyma.06G293300, Glyma.06G293700, Glyma.06G294700, Glyma.06G298300, Glyma.06G299500, Glyma.06G303800, Glyma.06G306700, Glyma.06G308800, Glyma.06G309200, Glyma.06G316200, Glyma.06G317800, Glyma.06G322100, Glyma.07G002500,
Glyma.07G006500, Glyma.07G015100, Glyma.07G015300, Glyma.07G023800, Glyma.07G025200, Glyma.07G033200, Glyma.07G037900, Glyma.07G048400, Glyma.07G050000, Glyma.07G062700, Glyma.07G065900, Glyma.07G077500, Glyma.07G078900, Glyma.07G086400, Glyma.07G091400, Glyma.07G092900, Glyma.07G100600, Glyma.07G100700, Glyma.07G101800, Glyma.07G103300, Glyma.07G109800, Glyma.07G142900, Glyma.07G145900, Glyma.07G156300, Glyma.07G157000,
Glyma.07G165000, Glyma.07G166000, Glyma.07G173700, Glyma.07G184500, Glyma.07G188200, Glyma.07G194700, Glyma.07G195100, Glyma.07G197400, Glyma.07G200000, Glyma.07G220400, Glyma.07G227000, Glyma.07G227800, Glyma.07G229600, Glyma.07G235500, Glyma.07G258500, Glyma.07G260800, Glyma.07G269300, Glyma.08G014900, Glyma.08G016100, Glyma.08G021200, Glyma.08G022000, Glyma.08G022200, Glyma.08G029800, Glyma.08G032600, Glyma.08G036000,
Glyma.08G050000, Glyma.08G058700, Glyma.08G061800, Glyma.08G070300, Glyma.08G070600, Glyma.08G072500, Glyma.08G072700, Glyma.08G074300, Glyma.08G078500, Glyma.08G088000, Glyma.08G094300, Glyma.08G106700, Glyma.08G114900, Glyma.08G118300, Glyma.08G118700, Glyma.08G137600, Glyma.08G145600, Glyma.08G172900, Glyma.08G178400, Glyma.08G182000, Glyma.08G187300, Glyma.08G188100, Glyma.08G193900, Glyma.08G200000, Glyma.08G201800,
Glyma.08G202800, Glyma.08G209000, Glyma.08G211000, Glyma.08G211400, Glyma.08G212000, Glyma.08G217400, Glyma.08G221800, Glyma.08G229900, Glyma.08G243200, Glyma.08G248100, Glyma.08G248600, Glyma.08G261400, Glyma.08G265200, Glyma.08G265300, Glyma.08G268400, Glyma.08G283400, Glyma.08G290800, Glyma.08G290900, Glyma.08G291500, Glyma.08G291700, Glyma.08G293100, Glyma.08G293400, Glyma.08G295700, Glyma.08G295800, Glyma.08G306700,
Glyma.08G307100, Glyma.08G307400, Glyma.08G311200, Glyma.08G318200, Glyma.08G324300, Glyma.08G324600, Glyma.08G330000, Glyma.08G330300, Glyma.08G342400, Glyma.08G343800, Glyma.08G347300, Glyma.08G355800, Glyma.08G358600, Glyma.08G367400, Glyma.09G000300, Glyma.09G002500, Glyma.09G009900, Glyma.09G010300, Glyma.09G011100, Glyma.09G014400, Glyma.09G017300, Glyma.09G027000, Glyma.09G032400, Glyma.09G041400, Glyma.09G048300,
Glyma.09G056100, Glyma.09G063500, Glyma.09G075700, Glyma.09G077800, Glyma.09G083400, Glyma.09G084400, Glyma.09G111200, Glyma.09G111300, Glyma.09G111400, Glyma.09G115200, Glyma.09G115800, Glyma.09G118400, Glyma.09G124100, Glyma.09G128500, Glyma.09G134800, Glyma.09G135200, Glyma.09G141400, Glyma.09G141800, Glyma.09G162700, Glyma.09G164300, Glyma.09G172600, Glyma.09G177300, Glyma.09G184600, Glyma.09G185200, Glyma.09G188100,
Glyma.09G191100, Glyma.09G194300, Glyma.09G206300, Glyma.09G215500, Glyma.09G216300, Glyma.09G224000, Glyma.09G225500, Glyma.09G237100, Glyma.09G240500, Glyma.09G248100, Glyma.09G251600, Glyma.09G253300, Glyma.09G253800, Glyma.09G257300, Glyma.09G261400, Glyma.09G275400, Glyma.09G280600, Glyma.10G003100, Glyma.10G006100, Glyma.10G006900, Glyma.10G007000, Glyma.10G011500, Glyma.10G014800, Glyma.10G015800, Glyma.10G028700,
Glyma.10G034200, Glyma.10G039100, Glyma.10G052500, Glyma.10G065600, Glyma.10G066300, Glyma.10G088000, Glyma.10G096300, Glyma.10G096400, Glyma.10G101900, Glyma.10G104500, Glyma.10G112400, Glyma.10G117100, Glyma.10G117700, Glyma.10G123400, Glyma.10G124900, Glyma.10G136500, Glyma.10G149500, Glyma.10G158100, Glyma.10G169800, Glyma.10G172000, Glyma.10G178600, Glyma.10G186900, Glyma.10G188000, Glyma.10G191200, Glyma.10G207500,
Glyma.10G210800, Glyma.10G211600, Glyma.10G220000, Glyma.10G236100, Glyma.10G250500, Glyma.10G251000, Glyma.10G256000, Glyma.10G259300, Glyma.10G262600, Glyma.10G264900, Glyma.10G276000, Glyma.10G281800, Glyma.10G293500, Glyma.10G293600, Glyma.10G296500, Glyma.11G007000, Glyma.11G007700, Glyma.11G017100, Glyma.11G019100, Glyma.11G023200, Glyma.11G025300, Glyma.11G026000, Glyma.11G039100, Glyma.11G046100, Glyma.11G046200,
Glyma.11G046900, Glyma.11G054500, Glyma.11G060500, Glyma.11G072800, Glyma.11G099900, Glyma.11G105600, Glyma.11G106800, Glyma.11G108200, Glyma.11G109600, Glyma.11G113700, Glyma.11G123000, Glyma.11G124000, Glyma.11G125200, Glyma.11G127900, Glyma.11G128900, Glyma.11G130800, Glyma.11G140100, Glyma.11G143000, Glyma.11G143600, Glyma.11G146300, Glyma.11G155400, Glyma.11G159200, Glyma.11G169000, Glyma.11G181400, Glyma.11G185300,
Glyma.11G189500, Glyma.11G189600, Glyma.11G192300, Glyma.11G200000, Glyma.11G203300, Glyma.11G206600, Glyma.11G207900, Glyma.11G220800, Glyma.11G229800, Glyma.11G245200, Glyma.11G255800, Glyma.11G256200, Glyma.12G001000, Glyma.12G009600, Glyma.12G011100, Glyma.12G022200, Glyma.12G039600, Glyma.12G048500, Glyma.12G051800, Glyma.12G052900, Glyma.12G056200, Glyma.12G069000, Glyma.12G091700, Glyma.12G093500, Glyma.12G099900,
Glyma.12G107300, Glyma.12G119200, Glyma.12G141300, Glyma.12G144300, Glyma.12G150300, Glyma.12G164000, Glyma.12G170900, Glyma.12G172500, Glyma.12G174100, Glyma.12G192900, Glyma.12G203700, Glyma.12G224600, Glyma.12G237700, Glyma.13G000100, Glyma.13G033800, Glyma.13G037900, Glyma.13G042800, Glyma.13G043600, Glyma.13G047300, Glyma.13G054700, Glyma.13G060400, Glyma.13G060500, Glyma.13G061400, Glyma.13G064500, Glyma.13G065800,
Glyma.13G066600, Glyma.13G078200, Glyma.13G078800, Glyma.13G081100, Glyma.13G085800, Glyma.13G086800, Glyma.13G097700, Glyma.13G105200, Glyma.13G106300, Glyma.13G109800, Glyma.13G122100, Glyma.13G124800, Glyma.13G126100, Glyma.13G131300, Glyma.13G138200, Glyma.13G142700, Glyma.13G153900, Glyma.13G166100, Glyma.13G176500, Glyma.13G177400, Glyma.13G178000, Glyma.13G178800, Glyma.13G183800, Glyma.13G187000, Glyma.13G195700,
Glyma.13G199400, Glyma.13G206400, Glyma.13G235600, Glyma.13G239600, Glyma.13G239700, Glyma.13G242100, Glyma.13G243400, Glyma.13G247300, Glyma.13G260400, Glyma.13G263200, Glyma.13G267400, Glyma.13G272300, Glyma.13G274700, Glyma.13G276500, Glyma.13G296500, Glyma.13G299700, Glyma.13G300500, Glyma.13G304700, Glyma.13G313300, Glyma.13G318900, Glyma.13G320400, Glyma.13G328100, Glyma.13G330000, Glyma.13G341800, Glyma.13G342900,
Glyma.13G346000, Glyma.13G354400, Glyma.13G361200, Glyma.13G365300, Glyma.13G365400, Glyma.13G367200, Glyma.14G001600, Glyma.14G002300, Glyma.14G013100, Glyma.14G031600, Glyma.14G036900, Glyma.14G047500, Glyma.14G061900, Glyma.14G068700, Glyma.14G074300, Glyma.14G081900, Glyma.14G087200, Glyma.14G091400, Glyma.14G092500, Glyma.14G093700, Glyma.14G099000, Glyma.14G120100, Glyma.14G122700, Glyma.14G134500, Glyma.14G135000,
Glyma.14G138700, Glyma.14G140800, Glyma.14G141600, Glyma.14G166000, Glyma.14G187600, Glyma.14G192000, Glyma.14G208200, Glyma.15G001800, Glyma.15G007800, Glyma.15G010700, Glyma.15G014400, Glyma.15G019800, Glyma.15G032100, Glyma.15G040600, Glyma.15G042900, Glyma.15G048500, Glyma.15G048600, Glyma.15G050400, Glyma.15G053900, Glyma.15G063500, Glyma.15G067500, Glyma.15G071300, Glyma.15G072400, Glyma.15G075300, Glyma.15G077200,
Glyma.15G077900, Glyma.15G084400, Glyma.15G086000, Glyma.15G086700, Glyma.15G097400, Glyma.15G105400, Glyma.15G111100, Glyma.15G111200, Glyma.15G119700, Glyma.15G119800, Glyma.15G125800, Glyma.15G126100, Glyma.15G129200, Glyma.15G129700, Glyma.15G138400, Glyma.15G140900, Glyma.15G141000, Glyma.15G152100, Glyma.15G155600, Glyma.15G156600, Glyma.15G162300, Glyma.15G174100, Glyma.15G183700, Glyma.15G201400, Glyma.15G209300,
Glyma.15G209800, Glyma.15G215000, Glyma.15G215500, Glyma.15G222600, Glyma.15G229200, Glyma.15G243600, Glyma.15G263400, Glyma.16G000600, Glyma.16G003400, Glyma.16G008800, Glyma.16G011200, Glyma.16G017300, Glyma.16G018600, Glyma.16G036400, Glyma.16G040800, Glyma.16G041200, Glyma.16G046400, Glyma.16G050300, Glyma.16G050900, Glyma.16G053000, Glyma.16G053300, Glyma.16G055700, Glyma.16G055800, Glyma.16G056600, Glyma.16G061100,
Glyma.16G063500, Glyma.16G072600, Glyma.16G073800, Glyma.16G073900, Glyma.16G079900, Glyma.16G086600, Glyma.16G102600, Glyma.16G123800, Glyma.16G123900, Glyma.16G125300, Glyma.16G127600, Glyma.16G128500, Glyma.16G129700, Glyma.16G131600, Glyma.16G133300, Glyma.16G134300, Glyma.16G146300, Glyma.16G146600, Glyma.16G152900, Glyma.16G154500, Glyma.16G155900, Glyma.16G158900, Glyma.16G166700, Glyma.16G179300, Glyma.16G196100,
Glyma.16G196300, Glyma.16G217200, Glyma.17G005000, Glyma.17G006300, Glyma.17G014000, Glyma.17G024300, Glyma.17G041100, Glyma.17G050400, Glyma.17G050900, Glyma.17G053700, Glyma.17G056700, Glyma.17G059100, Glyma.17G060600, Glyma.17G061900, Glyma.17G070800, Glyma.17G073800, Glyma.17G075700, Glyma.17G084200, Glyma.17G089700, Glyma.17G095300, Glyma.17G098700, Glyma.17G099200, Glyma.17G105100, Glyma.17G108200, Glyma.17G123800,
Glyma.17G126200, Glyma.17G127800, Glyma.17G146600, Glyma.17G185200, Glyma.17G194500, Glyma.17G215500, Glyma.17G215800, Glyma.17G247000, Glyma.17G247600, Glyma.17G261000, Glyma.18G006800, Glyma.18G009800, Glyma.18G027200, Glyma.18G027400, Glyma.18G027800, Glyma.18G030000, Glyma.18G044700, Glyma.18G047200, Glyma.18G058600, Glyma.18G063400, Glyma.18G065900, Glyma.18G079500, Glyma.18G085500, Glyma.18G090200, Glyma.18G098600,
Glyma.18G098700, Glyma.18G101000, Glyma.18G101700, Glyma.18G107200, Glyma.18G113000, Glyma.18G113400, Glyma.18G114500, Glyma.18G116400, Glyma.18G117100, Glyma.18G120000, Glyma.18G124700, Glyma.18G125500, Glyma.18G126800, Glyma.18G129600, Glyma.18G130300, Glyma.18G131800, Glyma.18G137600, Glyma.18G141800, Glyma.18G147500, Glyma.18G147800, Glyma.18G155800, Glyma.18G157700, Glyma.18G161000, Glyma.18G164800, Glyma.18G170700,
Glyma.18G174900, Glyma.18G187700, Glyma.18G192300, Glyma.18G204500, Glyma.18G204600, Glyma.18G208200, Glyma.18G223200, Glyma.18G227000, Glyma.18G227500, Glyma.18G231800, Glyma.18G232600, Glyma.18G236700, Glyma.18G240500, Glyma.18G241000, Glyma.18G243500, Glyma.18G245700, Glyma.18G261900, Glyma.18G262700, Glyma.18G281200, Glyma.18G284300, Glyma.18G286300, Glyma.18G287800, Glyma.18G292300, Glyma.18G295400, Glyma.19G002600,
Glyma.19G004300, Glyma.19G009100, Glyma.19G009800, Glyma.19G011900, Glyma.19G012000, Glyma.19G015700, Glyma.19G023800, Glyma.19G025000, Glyma.19G030200, Glyma.19G030300, Glyma.19G037400, Glyma.19G037700, Glyma.19G046200, Glyma.19G049100, Glyma.19G067000, Glyma.19G080400, Glyma.19G081700, Glyma.19G090600, Glyma.19G093800, Glyma.19G096400, Glyma.19G100900, Glyma.19G107900, Glyma.19G110700, Glyma.19G117700, Glyma.19G124500,
Glyma.19G127000, Glyma.19G132700, Glyma.19G139500, Glyma.19G140100, Glyma.19G147800, Glyma.19G152000, Glyma.19G169200, Glyma.19G173100, Glyma.19G176100, Glyma.19G178400, Glyma.19G199300, Glyma.19G200200, Glyma.19G202900, Glyma.19G214300, Glyma.19G217200, Glyma.19G217300, Glyma.19G219300, Glyma.19G219400, Glyma.19G221600, Glyma.19G228800, Glyma.19G237700, Glyma.19G244800, Glyma.19G247600, Glyma.19G247900, Glyma.19G249700,
Glyma.19G254100, Glyma.19G254600, Glyma.20G001900, Glyma.20G007300, Glyma.20G020900, Glyma.20G021300, Glyma.20G029100, Glyma.20G035200, Glyma.20G053700, Glyma.20G060100, Glyma.20G064900, Glyma.20G066100, Glyma.20G073500, Glyma.20G074900, Glyma.20G079100, Glyma.20G085300, Glyma.20G089900, Glyma.20G093200, Glyma.20G095200, Glyma.20G112100, Glyma.20G132800, Glyma.20G137800, Glyma.20G141900, Glyma.20G142500, Glyma.20G144900,
Glyma.20G146300, Glyma.20G150300, Glyma.20G160200, Glyma.20G160900, Glyma.20G192400, Glyma.20G212000, Glyma.20G214700, Glyma.20G219100, Glyma.20G225600, Glyma.20G228200, Glyma.20G229600, Glyma.20G233200, Glyma.20G234500, Glyma.20G238500, Glyma.20G239300, Glyma.20G243500, Glyma.20G244000, Glyma.U002200, Glyma.U008400, Glyma.U009600, Glyma.U023200
